Organism: Faecalibacterium langellae. Proteins placed by automatic annotation (unreviewed entries).

Sub-pathway: D-glyceraldehyde 3-phosphate and glycerone phosphate from D-tagatose 6-phosphate
Step 1 of 2: tagatose-6-phosphate kinase (EC 2.7.1.144). Genes: pfkB (CGS46_02765, A0A2A6ZDL7)
  D-tagatofuranose 6-phosphate + ATP = D-tagatofuranose 1,6-bisphosphate + ADP + H(+) [RHEA:12420]

Pathway: D-tagatose 6-phosphate degradation (carbohydrate metabolism) in Faecalibacterium langellae.
